EMBL GEMs Pseudomonas guineae LMG 24016: Histidine metabolism
Organism: Pseudomonas guineae LMG 24016
14 reactions and 13 genes.
The model file names no subsystems; reactions are grouped by the subsystem or pathway that their identifiers have in BiGG, VMH, KEGG or MetaCyc, so a group may be only a fragment of its pathway.

- Allantoate + H2O <-> (-)-Ureidoglycolate + Urea in the cytosol. Allantoate amidinohydrolase  reversible (EC 3.5.3.4), no gene assigned.
- H+ + H2O + N-Formimidoyl-L-glutamate -> L-Glutamate + Formamide in the cytosol. Formimidoylglutamase (EC 3.5.3.8), encoded by WP_090238726.1.
- L-Glutamate + 3-(Imidazol-4-yl)-2-oxopropyl phosphate -> 2-Oxoglutarate + L-Histidinol phosphate in the cytosol. Histidinol-phosphate transaminase (EC 2.6.1.9), encoded by WP_090243441.1.
- H2O + L-Histidinol phosphate -> L-Histidinol + Phosphate in the cytosol. Histidinol-phosphatase (EC 3.1.3.15), encoded by WP_090240925.1.
- H2O + L-Histidinol + 2 NAD+ -> 3 H+ + L-Histidine + 2 NADH in the cytosol. Histidinol dehydrogenase (EC 1.1.1.23), encoded by WP_090243438.1.
- L-Histidine -> Ammonium + Urocanate in the cytosol. Histidase r (EC 4.3.1.3), encoded by WP_090240327.1.
- H2O + Urocanate -> 4-Imidazolone-5-propanoate in the cytosol. Urocanase (EC 4.2.1.49), no gene assigned.
- ATP + Alpha-D-Ribose 5-phosphate <-> AMP + H+ + 5-Phospho-alpha-D-ribose 1-diphosphate in the cytosol. Phosphoribosylpyrophosphate synthetase (EC 2.7.6.1), encoded by WP_090244757.1.
- ATP + 5-Phospho-alpha-D-ribose 1-diphosphate -> Diphosphate + 1-(5-Phosphoribosyl)-ATP in the cytosol. ATP phosphoribosyltransferase (EC 2.4.2.17), encoded by WP_090243436.1.
- H2O + 1-(5-Phosphoribosyl)-ATP -> H+ + Diphosphate + 1-(5-Phosphoribosyl)-AMP in the cytosol. Phosphoribosyl-ATP pyrophosphatase (EC 3.6.1.31), encoded by WP_090244203.1.
- H2O + 1-(5-Phosphoribosyl)-AMP -> 1-(5-Phosphoribosyl)-5-[(5-phosphoribosylamino)methylideneamino]imidazole-4-carboxamide in the cytosol. Phosphoribosyl-AMP cyclohydrolase (EC 3.5.4.19), encoded by WP_090244201.1.
- 1-(5-Phosphoribosyl)-5-[(5-phosphoribosylamino)methylideneamino]imidazole-4-carboxamide <-> 5-[(5-phospho-1-deoxyribulos-1-ylamino)methylideneamino]-1-(5-phosphoribosyl)imidazole-4-carboxamide in the cytosol. 1-(5-phosphoribosyl)-5-[(5-phosphoribosylamino)methylideneamino)imidazole-4-carboxamide isomerase (EC 5.3.1.16), encoded by WP_090244275.1.
- L-Glutamine + 5-[(5-phospho-1-deoxyribulos-1-ylamino)methylideneamino]-1-(5-phosphoribosyl)imidazole-4-carboxamide -> 5-Amino-1-(5-Phospho-D-ribosyl)imidazole-4-carboxamide + D-erythro-1-(Imidazol-4-yl)glycerol 3-phosphate + L-Glutamate + H+ in the cytosol. Imidazole-glycerol-3-phosphate synthase (EC 4.1.3.-), encoded by WP_090244279.1 and WP_090244332.1.
- D-erythro-1-(Imidazol-4-yl)glycerol 3-phosphate -> H2O + 3-(Imidazol-4-yl)-2-oxopropyl phosphate in the cytosol. Imidazoleglycerol-phosphate dehydratase (EC 4.2.1.19), encoded by WP_090244334.1.